FAD biosynthesis in Streptomyces fungicidicus

Class: Cofactor biosynthesis. Proteins placed by automatic annotation (unreviewed entries).

Sub-pathway: FAD from FMN
Step 1 of 1: FAD synthase (EC 2.7.7.2); riboflavin kinase (EC 2.7.1.26). Genes: CNQ36_28580 (A0A494UVT5)
  FMN + ATP + H(+) = FAD + diphosphate [RHEA:17237]
  riboflavin + ATP = FMN + ADP + H(+) [RHEA:14357]
